A KEGG organism pathway
Organism: Gardnerella vaginalis HMP9231 (Prokaryotes > Bacteria > Actinomycetota > Gardnerella)
Genes are placed on KEGG's reference pathway by orthology. The organism may not use every step.

## Reaction sequence 1
Step 1: Acetyl-CoA <=> Acetyl phosphate. Acetyl-CoA + Orthophosphate <=> CoA + Acetyl phosphate (R00230, EC 2.3.1.8). Catalysed by phosphate acetyltransferase: pta (HMPREF9231_0975).
Step 2: Acetyl phosphate <=> Acetate. ATP + Acetate <=> ADP + Acetyl phosphate (R00315, EC 2.7.2.1). Catalysed by acetate kinase: ackA (HMPREF9231_0976).

The pathway described above: Taurine and hypotaurine metabolism - Gardnerella vaginalis HMP9231
KEGG pathway gvh00430
Class: Metabolism > Metabolism of other amino acids

## Modules complete in this genome
Phosphate acetyltransferase-acetate kinase pathway, acetyl-CoA => acetate (M00579)
